# Lipid metabolism > sphingolipid biosynthesis > glycosylinositol phosphorylceramide (GIPC) biosynthesis

Organism: Aegilops tauschii
Source: MapMan bin assignment (PLAZA 5.0)

Lipid metabolism > sphingolipid biosynthesis > glycosylinositol phosphorylceramide (GIPC) biosynthesis > inositol phosphorylceramide synthase (IPCS) (2):
AET1Gv20673400, AET3Gv20819900

Lipid metabolism > sphingolipid biosynthesis > glycosylinositol phosphorylceramide (GIPC) biosynthesis > inositol phosphorylceramide glucuronosyltransferase (IPUT1) (2):
AET2Gv20852200, AET6Gv20603000

Lipid metabolism > sphingolipid biosynthesis > glycosylinositol phosphorylceramide (GIPC) biosynthesis > GIPC mannosyltransferase (GMT1) (1):
AET7Gv21003100

Lipid metabolism > sphingolipid biosynthesis > glycosylinositol phosphorylceramide (GIPC) biosynthesis > GIPC N-acetylglucosamine transferase (GINT1) (2):
- AET1Gv20870900
- AET4Gv20048000

Identifier: 5.4.14
Parent bin: Lipid metabolism > sphingolipid biosynthesis
Child terms with annotated genes: Lipid metabolism > sphingolipid biosynthesis > glycosylinositol phosphorylceramide (GIPC) biosynthesis > inositol phosphorylceramide synthase (IPCS) (2); Lipid metabolism > sphingolipid biosynthesis > glycosylinositol phosphorylceramide (GIPC) biosynthesis > inositol phosphorylceramide glucuronosyltransferase (IPUT1) (2); Lipid metabolism > sphingolipid biosynthesis > glycosylinositol phosphorylceramide (GIPC) biosynthesis > GIPC mannosyltransferase (GMT1) (1); Lipid metabolism > sphingolipid biosynthesis > glycosylinositol phosphorylceramide (GIPC) biosynthesis > GIPC N-acetylglucosamine transferase (GINT1) (2)
